Organism: Carica papaya
Source: MapMan bin assignment (PLAZA 5.0)

Genes assigned to this bin (1):
- Cpa.g.sc48.68

MapMan bin: DNA damage response > DNA repair polymerase activities > DNA polymerase zeta heterodimer > catalytic subunit REV3
Identifier: 14.2.6.1
Parent bin: DNA damage response > DNA repair polymerase activities > DNA polymerase zeta heterodimer
